Biosynthesis of various siderophores - Rhizobium leguminosarum bv. trifolii CB782
KEGG pathway rlu00975
Organism: Rhizobium leguminosarum bv. trifolii CB782 (Prokaryotes > Bacteria > Alphaproteobacteria > Rhizobium)
The steps and any description are KEGG's general ones. This genome's genes are matched to them by orthology.
Class: Metabolism > Biosynthesis of other secondary metabolites

Aerobactin biosynthesis, lysine => aerobactin (module M00918, partly present)
1. L-Lysine => N6-Hydroxy-L-lysine. L-Lysine + Oxygen + NADPH + H+ <=> N6-Hydroxy-L-lysine + NADP+ + H2O (R00448, EC 1.14.13.59). Catalysed by lysine N6-hydroxylase: RLEG12_10340.
2. N6-Hydroxy-L-lysine => N6-Acetyl-N6-hydroxy-L-lysine. Acetyl-CoA + N6-Hydroxy-L-lysine <=> CoA + N6-Acetyl-N6-hydroxy-L-lysine (R03168, EC 2.3.1.102). Catalysed by acetyl CoA:N6-hydroxylysine acetyl transferase: RLEG12_10325.
3. N6-Acetyl-N6-hydroxy-L-lysine + Citrate => N2-Citryl-N6-acetyl-N6-hydroxy-L-lysine. Reaction R10090. No gene is listed for this step.
4. N2-Citryl-N6-acetyl-N6-hydroxy-L-lysine => Aerobactin. Reaction R10091. No gene is listed for this step.
